# Cellular respiration > oxidative phosphorylation > cytochrome c oxidase complex > accessory assembly components > component COX14

Organism: Secale cereale
Source: MapMan bin assignment (PLAZA 5.0)

Genes assigned to this bin (2):
- GWHGASIY041220
- GWHGASIY043372

Identifier: 2.4.5.2.2
Parent bin: Cellular respiration > oxidative phosphorylation > cytochrome c oxidase complex > accessory assembly components
